Organism: Homo sapiens

Components:
ATL2 (Atlastin-2, UniProt Q8NHH9)
RAB18 (Ras-related protein Rab-18, UniProt Q9NP72)

hu.MAP: huMAP3_07486.1
Evidence: machine learning method evidence used in automatic assertion (ECO:0008004)

Complex: Predicted complex ATL2-RAB18
Complex Portal accession: CPX-22392